Exchange and demand reactions in Bacillus psychrosaccharolyticus ATCC 23296
Subsystem of EMBL GEMs Bacillus psychrosaccharolyticus ATCC 23296, a genome-scale metabolic model of Bacillus psychrosaccharolyticus ATCC 23296. It holds 200 reactions.

Boundary reactions, extracellular space, both ways: D-Glucose; H2O; 2',3'-Cyclic AMP; 2',3'-Cyclic CMP; 2',3'-Cyclic GMP; 2',3'-Cyclic UMP; 2-Dehydro-D-gluconate; H+; 2 Hydroxymethyl phenol; 2-Phosphoglycolate; L-Leucine; 3'-AMP; 3'-cmp; 3'-GMP; 3 Hydroxyphenylacetic acid; 3-Methylbutanoic acid; L-alanine-D-glutamate-meso-2,6-diaminoheptanedioate; 3'-UMP; 4-Hydroxybenzaldehyde; L-Alanine; Chloride; L-alanine-D-glutamate-meso-2,6-diaminoheptanedioate-D-alanine; 5-Methylthio-D-ribose; Dextrin; L-Arabinose; L Arabinitol; 4-Aminobutanoate; Acetaldehyde; N-Acetyl-D-glucosamine; Acetate; Choline; Phosphate; Riboflavin; Ammonium; Agmatine; L-Malate; D-Alanyl-D-alanine; L-Asparagine; D-Alanine; L-Glutamine; Glycine; L-Serine; L-Threonine; L-Arginine; Cys-Gly; Maltose; Maltotriose; Starch n=1200 repeat units (300 repeat units amylose, 900 repeat units amylopectin, corresponds to potatoe starch); Amylose (n=300 repeat units, alpha-1,4-glc); N-Acetyl-D-glucosamine(anhydrous)N-Acetylmuramic acid; D Arabinose; Fe3+; Arbutin; L-Lysine; L-Aspartate; L-Phenylalanine; Potassium; L-Proline; Beta-Alanine; Cellobiose; Methanol; Alpha Methyl D glucoside; Beta Methylglucoside; R R 2 3 Butanediol; Butanol; Butanesulfonate; Butanesulfonate; Butyrate (n-C4:0); Benzoate; Calcium; 1,5-Diaminopentane; Choline sulfate; Citrate; Magnesium; Mn2+; Co2+; Zinc; Succinate; Formate; CO2; L-Carnitine; Cytosine; Cu2+; O2; L-Glutamate; Cytidine; Diacetyl; Decanoate (n-C10:0); Deoxycytidine; 2-Dehydro-3-deoxy-D-gluconate; Deoxyribose; D-Serine; D-Galacturonate; Ethanesulfonate; Ethanesulfonate; Ethanol; H2; Fe2+; Enterochelin; D-Fructuronate; Fumarate; Glycerophosphoglycerol; D-Galactose; D-Glucosamine; Reduced glutathione; D Gluconate; D-Glucuronate; Glycerol 3-phosphate; Glycine betaine; Glycolate; Glycogen (n=1500 repeat units) (glc alpha 1,4/6 glc); Glycogen; Glycerol; Guanosine; Oxidized glutathione; Hydrogen peroxide; Guanine; Hydrogen sulfide; Protoheme; Hexanesulfonate; L-Histidine; 4-Hydroxyphenylacetate; Hydroquinone; Hypoxanthine; Taurine; Indole 3 acetaldehyde; L-Idonate; L-Isoleucine; Myo-Inositol; Isethionic acid; Isethionate; Alpha L Arabinan; Lactose; L-Lactate; Maltoheptaose; D-Mannose 1-phosphate; D-Mannose 6-phosphate; Two linked disacharide pentapeptide murein units (uncrosslinked, middle of chain); Two disacharide linked murein units, pentapeptide crosslinked tetrapeptide (A2pm->D-ala) (middle of chain); Two disacharide linked murein units, pentapeptide corsslinked tripeptide (A2pm->A2pm) (middle of chain); Three linked disacharide pentapeptide murein units (uncrosslinked, middle of chain); Three disacharide linked murein units (pentapeptide crosslinked tetrapeptide (A2pm->D-ala) tetrapeptide corsslinked tetrapeptide (A2pm->D-ala)) (middle of chain); Two disacharide linked murein units, tetrapeptide corsslinked tetrapeptide (A2pm->D-ala) (middle of chain); Three disacharide linked murein units (tetrapeptide crosslinked tetrapeptide (A2pm->D-ala) & tetrapeptide corsslinked tetrapeptide (A2pm->D-ala)) (middle of chain); Two linked disacharide pentapeptide and tetrapeptide murein units (uncrosslinked, middle of chain); Two linked disacharide tetrapeptide murein units (uncrosslinked, middle of chain); Two linked disacharide tetrapeptide and tripeptide murein units (uncrosslinked, middle of chain); Two linked disacharide pentapeptide and tripeptide murein units (uncrosslinked, middle of chain); L-Methionine; L Methionine S oxide.
Boundary reactions, extracellular space, both ways: L methionine R oxide; D-Mannitol; Molybdate; Undecaprenyl-diphospho-N-acetylmuramoyl-(N-acetylglucosamine)-L-ala-D-glu-meso-2,6-diaminopimeloyl-D-ala-D-ala; Undecaprenyl diphosphate; Methanesulfonate; Nicotinate; NMN; Nitrite; Nitrate; Nitric oxide; Uridine; Undecaprenyl diphosphate galactose-rhamnose-mannose-abequose-acetyl; Octanoate (n-C8:0); L Ornithine; Phenylacetic acid; Phthiocerol dimycocerosate A (Mtb); (R)-Pantothenate; Propionate (n-C3:0); L-Prolinylglycine; Putrescine; Pullulan (n=1200 repeat units, alpha-1,4 and alph-1,6 bounds); Pyridoxine; Pyruvate; Sulfate; Urate; L-Tryptophan; L-Tyrosine; L-Valine; Raffinose; Spermidine; D-Ribose; Salicin; D-Sorbitol; Sulfite; Sulfur; Sucrose; Sulfoacetate; Sulfoacetate; Thiamin; Thymidine; Thymine; Toluene; Undecaprenyl phosphate; Uracil; Xanthine; D-Xylose.
Boundary reactions, cytosol, leaves the system: Bis-molybdopterin guanine dinucleotide; 4-hydroxy-5-methyl-3(2H)-furanone; Molybdate.